Pantothenate and CoA biosynthesis - Mariniflexile litorale
KEGG pathway mlil00770
Organism: Mariniflexile litorale (Prokaryotes > Bacteria > Bacteroidota > Mariniflexile)
Projected from a reference pathway through KEGG orthologs, so not all of it need apply to this organism.
Only part of this genome's gene assignments is listed here.
Class: Metabolism > Metabolism of cofactors and vitamins

## Coenzyme A biosynthesis, pantothenate => CoA (module M00120, complete in this genome)
1. Pantothenate => D-4'-Phosphopantothenate. ATP + Pantothenate <=> ADP + D-4'-Phosphopantothenate (R03018, EC 2.7.1.33). Catalysed by type III pantothenate kinase: QLS71_010385.
2. D-4'-Phosphopantothenate => (R)-4'-Phosphopantothenoyl-L-cysteine. CTP + D-4'-Phosphopantothenate + L-Cysteine <=> CMP + Diphosphate + (R)-4'-Phosphopantothenoyl-L-cysteine (R04231, EC 6.3.2.5). Catalysed by phosphopantothenoylcysteine decarboxylase / phosphopantothenate---cysteine ligase: coaBC (QLS71_019115).
3. (R)-4'-Phosphopantothenoyl-L-cysteine => Pantetheine 4'-phosphate. (R)-4'-Phosphopantothenoyl-L-cysteine <=> Pantetheine 4'-phosphate + CO2 (R03269, EC 4.1.1.36). Catalysed by phosphopantothenoylcysteine decarboxylase / phosphopantothenate---cysteine ligase: coaBC.
4. Pantetheine 4'-phosphate <=> Dephospho-CoA. ATP + Pantetheine 4'-phosphate <=> Diphosphate + Dephospho-CoA (R03035, EC 2.7.7.3). Catalysed by pantetheine-phosphate adenylyltransferase: coaD (QLS71_010940).
5. Dephospho-CoA => CoA. ATP + Dephospho-CoA <=> ADP + CoA (R00130, EC 2.7.1.24). Catalysed by dephospho-CoA kinase: coaE (QLS71_019085).

## Pantothenate biosynthesis, valine/L-aspartate => pantothenate (module M00119, partly present)
1. L-Valine <=> 3-Methyl-2-oxobutanoic acid. L-Valine + 2-Oxoglutarate <=> 3-Methyl-2-oxobutanoic acid + L-Glutamate (R01214, EC 2.6.1.42). Catalysed by branched-chain amino acid aminotransferase: QLS71_011305, QLS71_018760.
2. 3-Methyl-2-oxobutanoic acid => 2-Dehydropantoate. 5,10-Methylenetetrahydrofolate + 3-Methyl-2-oxobutanoic acid + H2O <=> Tetrahydrofolate + 2-Dehydropantoate (R01226, EC 2.1.2.11). Catalysed by 3-methyl-2-oxobutanoate hydroxymethyltransferase: panB (QLS71_017100).
3. 2-Dehydropantoate <=> (R)-Pantoate. Reaction R02472.
4. New starting compound: L-Aspartate => beta-Alanine. L-Aspartate <=> beta-Alanine + CO2 (R00489, EC 4.1.1.11). Catalysed by aspartate 1-decarboxylase: panD (QLS71_005890).
5. (R)-Pantoate + beta-Alanine => Pantothenate. ATP + (R)-Pantoate + beta-Alanine <=> AMP + Diphosphate + Pantothenate (R02473, EC 6.3.2.1). Catalysed by pantoate--beta-alanine ligase: panC (QLS71_005895).

## Further reactions
* 3-Aminopropanal => beta-Alanine. 3-Aminopropanal + NAD+ + H2O <=> beta-Alanine + NADH + H+ (R00904, EC 1.2.1.3). Catalysed by aldehyde dehydrogenase (NAD+): QLS71_017110.
* Acyl-carrier protein => Pantetheine 4'-phosphate + Apo-[acyl-carrier protein]. Acyl-carrier protein + H2O <=> Pantetheine 4'-phosphate + Apo-[acyl-carrier protein] (R01623, EC 3.1.4.14). Catalysed by acyl carrier protein phosphodiesterase: QLS71_015710.
* Pyruvate => (S)-2-Acetolactate. (S)-2-Acetolactate + CO2 <=> 2 Pyruvate (R00226, EC 2.2.1.6). Catalysed by acetolactate synthase I/II/III large subunit: ilvB (QLS71_004715), QLS71_016285; acetolactate synthase I/III small subunit: ilvN (QLS71_004720).
* (S)-2-Acetolactate => (R)-2,3-Dihydroxy-3-methylbutanoate. (R)-2,3-Dihydroxy-3-methylbutanoate + NADP+ <=> (S)-2-Acetolactate + NADPH + H+ (R04439, EC 1.1.1.86). Catalysed by ketol-acid reductoisomerase: ilvC (QLS71_004725).
* (R)-2,3-Dihydroxy-3-methylbutanoate => 3-Methyl-2-oxobutanoic acid. (R)-2,3-Dihydroxy-3-methylbutanoate <=> 3-Methyl-2-oxobutanoic acid + H2O (R04441, EC 4.2.1.9). Catalysed by dihydroxy-acid dehydratase: ilvD (QLS71_004710).
* Pantetheine => Pantetheine 4'-phosphate. ATP + Pantetheine <=> ADP + Pantetheine 4'-phosphate (R02971, EC 2.7.1.33). Catalysed by type III pantothenate kinase: QLS71_010385.
* N-((R)-Pantothenoyl)-L-cysteine => (R)-4'-Phosphopantothenoyl-L-cysteine. ATP + N-((R)-Pantothenoyl)-L-cysteine <=> ADP + (R)-4'-Phosphopantothenoyl-L-cysteine (R04391, EC 2.7.1.33). Catalysed by type III pantothenate kinase: QLS71_010385.

## Modules complete in this genome
* Valine/isoleucine biosynthesis, pyruvate => valine / 2-oxobutanoate => isoleucine (M00019)
* Coenzyme A biosynthesis, pantothenate => CoA (M00120)
